A KEGG organism pathway
Organism: Bifidobacterium bifidum S17 (Prokaryotes > Bacteria > Actinomycetota > Bifidobacterium)
Projected from a reference pathway through KEGG orthologs, so not all of it need apply to this organism.

## Reaction sequence 1 (genes listed for only part of it)
1) Pantothenate => D-4'-Phosphopantothenate. ATP + Pantothenate <=> ADP + D-4'-Phosphopantothenate (R03018, EC 2.7.1.33). Catalysed by type III pantothenate kinase: coaX (BBIF_1310).
2) D-4'-Phosphopantothenate => (R)-4'-Phosphopantothenoyl-L-cysteine. Reaction R04230 or R04231. No gene is listed for this step.
3) (R)-4'-Phosphopantothenoyl-L-cysteine => Pantetheine 4'-phosphate. Reaction R03269. No gene is listed for this step.
4) Pantetheine 4'-phosphate <=> Dephospho-CoA. ATP + Pantetheine 4'-phosphate <=> Diphosphate + Dephospho-CoA (R03035, EC 2.7.7.3). Catalysed by pantetheine-phosphate adenylyltransferase: coaD (BBIF_0351).
5) Dephospho-CoA => CoA. ATP + Dephospho-CoA <=> ADP + CoA (R00130, EC 2.7.1.24). Catalysed by dephospho-CoA kinase: coaE (BBIF_0774).

## Further reactions
- L-Valine <=> 3-Methyl-2-oxobutanoic acid. L-Valine + 2-Oxoglutarate <=> 3-Methyl-2-oxobutanoic acid + L-Glutamate (R01214, EC 2.6.1.42). Catalysed by branched-chain amino acid aminotransferase: ilvE2 (BBIF_0863).
- 3-Aminopropanal => beta-Alanine. 3-Aminopropanal + NAD+ + H2O <=> beta-Alanine + NADH + H+ (R00904, EC 1.2.1.3). Catalysed by aldehyde dehydrogenase (NAD+): aldH (BBIF_1321).
- CoA + Apo-[acyl-carrier protein] => Acyl-carrier protein + Adenosine 3',5'-bisphosphate. CoA + Apo-[acyl-carrier protein] <=> Adenosine 3',5'-bisphosphate + Acyl-carrier protein (R01625, EC 2.7.8.7). Catalysed by holo-[acyl-carrier protein] synthase: BBIF_1578.
- Pyruvate => (S)-2-Acetolactate. (S)-2-Acetolactate + CO2 <=> 2 Pyruvate (R00226, EC 2.2.1.6). Catalysed by acetolactate synthase I/II/III large subunit: ilvB (BBIF_0356); acetolactate synthase I/III small subunit: ilvN (BBIF_0357).
- (S)-2-Acetolactate => (R)-2,3-Dihydroxy-3-methylbutanoate. (R)-2,3-Dihydroxy-3-methylbutanoate + NADP+ <=> (S)-2-Acetolactate + NADPH + H+ (R04439, EC 1.1.1.86). Catalysed by ketol-acid reductoisomerase: ilvC1 (BBIF_0185), ilvC2 (BBIF_0186).
- (R)-2,3-Dihydroxy-3-methylbutanoate => 3-Methyl-2-oxobutanoic acid. (R)-2,3-Dihydroxy-3-methylbutanoate <=> 3-Methyl-2-oxobutanoic acid + H2O (R04441, EC 4.2.1.9). Catalysed by dihydroxy-acid dehydratase: ilvD (BBIF_0646).
- Pantetheine => Pantetheine 4'-phosphate. ATP + Pantetheine <=> ADP + Pantetheine 4'-phosphate (R02971, EC 2.7.1.33). Catalysed by type III pantothenate kinase: coaX.
- N-((R)-Pantothenoyl)-L-cysteine => (R)-4'-Phosphopantothenoyl-L-cysteine. ATP + N-((R)-Pantothenoyl)-L-cysteine <=> ADP + (R)-4'-Phosphopantothenoyl-L-cysteine (R04391, EC 2.7.1.33). Catalysed by type III pantothenate kinase: coaX.

## Compounds on the reference map, across all species
CoA; Pyruvate; L-Aspartate; Adenosine 3',5'-bisphosphate; L-Cysteine; beta-Alanine; Uracil; 3-Methyl-2-oxobutanoic acid; L-Valine; Acyl-carrier protein; 5,6-Dihydrouracil; (R)-Pantoate; Spermine; Pantetheine; Pantothenate; Dephospho-CoA; 2-Dehydropantoate; (R)-4-Dehydropantoate; (R)-3,3-Dimethylmalate; Pantetheine 4'-phosphate; 3-Ureidopropionate; D-4'-Phosphopantothenate; Apo-[acyl-carrier protein]; N-((R)-Pantothenoyl)-L-cysteine; (R)-2,3-Dihydroxy-3-methylbutanoate; (R)-4'-Phosphopantothenoyl-L-cysteine; 3-Aminopropanal; Pantothenol; (S)-2-Acetolactate; (R)-4-Phosphopantoate

The pathway described above: Pantothenate and CoA biosynthesis - Bifidobacterium bifidum S17
KEGG pathway bbi00770
Class: Metabolism > Metabolism of cofactors and vitamins

## Modules complete in this genome
- Valine/isoleucine biosynthesis, pyruvate => valine / 2-oxobutanoate => isoleucine (M00019)

## Related pathways
- Glycolysis / Gluconeogenesis; Pyrimidine metabolism; Alanine, aspartate and glutamate metabolism; Cysteine and methionine metabolism; Arginine and proline metabolism; Propanoate metabolism
